MapMan bin: RNA processing > organelle machinery > RNA modification > C-to-U RNA editing > RNA editing co-factor (WTG1)
Species: Marchantia polymorpha
Database: MapMan bin assignment (MapMan store resource 538)
Identifier: 16.6.2.2.5
Parent bin: RNA processing > organelle machinery > RNA modification > C-to-U RNA editing

Genes assigned to this bin (2):
- mapoly0001s0084
- mapoly0045s0029
